Organism: Triticum turgidum
Source: MapMan bin assignment (PLAZA 5.0)

Subgroup 1 (8):
TRITD1Av1G184900, TRITD1Bv1G173220, TRITD2Av1G197190, TRITD2Bv1G161190, TRITD4Av1G064550, TRITD4Bv1G110980, TRITD5Av1G214650, TRITD5Bv1G211060

Subgroup 2 (2):
TRITD5Av1G214650, TRITD5Bv1G211060

Subgroup 3 (2):
TRITD2Bv1G091670, TRITD2Av1G086520

K/HDEL-signature (4):
TRITD1Av1G200560, TRITD1Bv1G191990, TRITD4Av1G215570, TRITD5Bv1G244690

Membrane (7):
TRITD3Bv1G000240, TRITD7Av1G144820, TRITD7Av1G144860, TRITD7Av1G221080, TRITD7Bv1G104650, TRITD7Bv1G104660, TRITD7Bv1G170110

MapMan bin: Vesicle trafficking > Golgi-ER retrograde trafficking > protein cargo receptor activities
Identifier: 22.2.2
Parent bin: Vesicle trafficking > Golgi-ER retrograde trafficking
Child terms with annotated genes: Vesicle trafficking > Golgi-ER retrograde trafficking > protein cargo receptor activities > cargo receptor (ERV-A) (8); Vesicle trafficking > Golgi-ER retrograde trafficking > protein cargo receptor activities > cargo receptor (ERV-B) (2); Vesicle trafficking > Golgi-ER retrograde trafficking > protein cargo receptor activities > cargo receptor (PDI-C) (2); Vesicle trafficking > Golgi-ER retrograde trafficking > protein cargo receptor activities > K/HDEL-signature cargo receptor (ERD2) (4); Vesicle trafficking > Golgi-ER retrograde trafficking > protein cargo receptor activities > membrane protein cargo receptor (RER1) (7)
